Organism: Amborella trichopoda
Source: MapMan bin assignment (PLAZA 5.0)

Genes assigned to this bin (1):
- ATR0564G315

MapMan bin: Protein biosynthesis > translation elongation > eEF2 mRNA-translocation factor activity > regulatory eEF2 diphthamide-modification > diphthamide biosynthesis protein (DPH1)
Identifier: 17.5.2.2.1
Parent bin: Protein biosynthesis > translation elongation > eEF2 mRNA-translocation factor activity > regulatory eEF2 diphthamide-modification
